Glycerophospholipid metabolism in Okibacterium fritillariae

Class: Membrane lipid metabolism. Proteins placed by automatic annotation (unreviewed entries).

Member: glycerol-3-phosphate dehydrogenase [NAD(P)(+)] (EC 1.1.1.94); glycerol-3-phosphate dehydrogenase (NAD(+)) (EC 1.1.1.8). Genes: gpsA (SAMN06309945_1258, A0A1T5J6F8)
  sn-glycerol 3-phosphate + NAD(+) = dihydroxyacetone phosphate + NADH + H(+) [RHEA:11092]
  sn-glycerol 3-phosphate + NADP(+) = dihydroxyacetone phosphate + NADPH + H(+) [RHEA:11096]
